One subsystem of EMBL GEMs Micromonospora rosaria DSM 803, a genome-scale metabolic model of Micromonospora rosaria DSM 803: 6 reactions and 7 genes.
The model file names no subsystems; reactions are grouped by the subsystem or pathway that their identifiers have in BiGG, VMH, KEGG or MetaCyc, so a group may be only a fragment of its pathway.

1. BMNMSHS
   Mycothiol (reduced) + Bimane => 2 H+ + Bimane conjugated mycothiol (mtb)  (cytosol)

2. Cys-1D-myo-inositol 2-deoxy-D-glucopyranoside synthase
   ATP + L-Cysteine + 1D-myo-inositol 2-deoxy-D-glucopyranoside => AMP + 2 H+ + Diphosphate + Cys-1D-myo-inositol 2-deoxy-D-glucopyranoside  (cytosol)
   Genes: WP_067372957.1

3. Peroxidase (multiple substrates), EC 1.11.1.7
   Hydrogen peroxide + Methanol => Formaldehyde + 2 H2O  (cytosol)
   Genes: WP_067371484.1

4. Aldehyde dehydrogenase  formaldehyde  NAD, EC 1.2.1.46
   Formaldehyde + H2O + Nicotinamide adenine dinucleotide => Formate + 2 H+ + Nicotinamide adenine dinucleotide - reduced  (cytosol)
   Genes: WP_067359239.1 or WP_067359373.1 or WP_067370445.1 or WP_067370994.1

5. FORMCOAL
   ATP + Coenzyme A + Formate => AMP + Formyl-CoA + Diphosphate  (cytosol)

6. Formyl coa hydrolase, EC 3.1.2.10
   Formyl-CoA + H2O => Coenzyme A + Formate + H+  (cytosol)
   Genes: WP_067369942.1

Genes: WP_067359239.1, WP_067359373.1, WP_067370445.1, WP_067370994.1, WP_067372957.1, WP_067369942.1, WP_067371484.1

Subsystem: Redox Metabolism